Organism: Pisum sativum
Source: MapMan bin assignment (PLAZA 5.0)

Genes assigned to this bin (1):
- Psat6g145040

MapMan bin: Cytoskeleton organisation > actin and tubulin folding > Prefoldin co-chaperone complex > component PFD4
Identifier: 20.3.2.4
Parent bin: Cytoskeleton organisation > actin and tubulin folding > Prefoldin co-chaperone complex
